L-serine biosynthesis in Roseateles saccharophilus

Class: Amino-acid biosynthesis. Proteins placed by automatic annotation (unreviewed entries).

Sub-pathway: L-serine from 3-phospho-D-glycerate
Step 2 of 3: phosphoserine transaminase (EC 2.6.1.52). Genes: serC (EV671_100832, A0A4R3V5M6)
  O-phospho-L-serine + 2-oxoglutarate = 3-phosphooxypyruvate + L-glutamate [RHEA:14329]
  4-(phosphooxy)-L-threonine + 2-oxoglutarate = (R)-3-hydroxy-2-oxo-4-phosphooxybutanoate + L-glutamate [RHEA:16573]
Step 3 of 3: phosphoserine phosphatase (EC 3.1.3.3). Genes: EV671_102332 (A0A4R3UKJ9)
  O-phospho-L-serine + H2O = L-serine + phosphate [RHEA:21208]
  O-phospho-D-serine + H2O = D-serine + phosphate [RHEA:24873]
